Lipoprotein biosynthesis (signal peptide cleavage) in Palleronia abyssalis

Class: Protein modification. Proteins placed by automatic annotation (unreviewed entries).

Other members. Genes: lspA_1 (PAA8504_00314, A0A2R8BQU5), lspA_2 (PAA8504_01183, A0A2R8BT98), lspA_3 (PAA8504_03481, A0A2R8BZR7), lspA_4 (PAA8504_03504, A0A2R8BZU4), lspA_5 (PAA8504_04177, A0A2R8C1S0)
